Target: Sntg1
Organism: Rattus norvegicus (translated from human by orthology)
Evidence: text mining, prediction, high-throughput screens or automatic expansion of pathway diagrams; not curated as such by hand
Identifier: F1M2M1

Text-mined or predicted regulation:
- Transcription factors without a cited paper, each regulates transcription of Sntg1: A0A8I5ZMQ8, Egr1, Foxa1, Gata2, Gata3, Mitf, Prdm14, Tfap2c [PAZAR, DoRothEA confidence D]; A0A8I6AEB9, A6HC66, Arnt, Erg, Hes1, Mafb, Nme2, Pou4f2 [ReMap, DoRothEA confidence D]; Esr1 [HOCOMOCO, JASPAR, PAZAR, DoRothEA confidence C]; Hnf4a [JASPAR, PAZAR, DoRothEA confidence C]